Organism: Solanum tuberosum
Source: MapMan bin assignment (Mercator4 v7, UniTato)

Genes assigned to this bin (1):
- Soltu.DM.01G003870

MapMan bin: 6 > 2 > 1 > 4
Identifier: 6.2.1.4
Parent bin: Nucleotide metabolism > pyrimidines > de novo biosynthesis
